Glycosaminoglycan biosynthesis - keratan sulfate - Struthio camelus australis (South African ostrich)
KEGG pathway scam00533
Organism: Struthio camelus australis (South African ostrich) (Eukaryotes > Animals > Birds > Palaeognathae)
Genes are placed on KEGG's reference pathway by orthology. The organism may not use every step.
Class: Metabolism > Glycan biosynthesis and metabolism

Keratan sulfate (KS) is a glycosaminoglycan with the basic disaccharide unit of N-acetyllactosamine, Gal(b1-4)GlcNAc(b1-3), with sulfate esters at C-6 of GlcNAc and Gal residues. There are two types of KS distinguished by the protein linkage: type I for N-linked via the N-glycan core structure and type II for O-linked via the O-glycan core 2 structure.

Genes
FUT8 (104149252): alpha-(1,6)-fucosyltransferase [K00717; EC 2.4.1.68]
B4GALT1 (104144374): beta-1,4-galactosyltransferase 1 [K07966; EC 2.4.1.22, 2.4.1.90, 2.4.1.38, 2.4.1.-]
B4GALT2 (104147998): beta-1,4-galactosyltransferase 2 [K07967; EC 2.4.1.22, 2.4.1.90, 2.4.1.38, 2.4.1.-]
104144279: beta-1,4-galactosyltransferase 3-like isoform X1 [K07968; EC 2.4.1.90, 2.4.1.38, 2.4.1.-]
B4GALT3 (104139268): LOW QUALITY PROTEIN: beta-1,4-galactosyltransferase 3 [K07968; EC 2.4.1.90, 2.4.1.38, 2.4.1.-]
B3GNT2 (104151841): UDP-GlcNAc:betaGal beta-1,3-N-acetylglucosaminyltransferase 2 [K00741; EC 2.4.1.149]
104151906: carbohydrate sulfotransferase 6-like [K09671; EC 2.8.2.-]
B4GALT4 (104144280): beta-1,4-galactosyltransferase 4 [K07969; EC 2.4.1.90, 2.4.1.275, 2.4.1.-]
B3GNT7 (104148823): UDP-GlcNAc:betaGal beta-1,3-N-acetylglucosaminyltransferase 7 [K09664; EC 2.4.1.-]
104142009: UDP-GlcNAc:betaGal beta-1,3-N-acetylglucosaminyltransferase 7-like [K09664; EC 2.4.1.-]
CHST1 (104150377): carbohydrate sulfotransferase 1 [K01022; EC 2.8.2.21]
ST3GAL3 (104147964): CMP-N-acetylneuraminate-beta-1,4-galactoside alpha-2,3-sialyltransferase isoform X1 [K00781; EC 2.4.3.6]
CHST4 (104151911): carbohydrate sulfotransferase 4 [K04746; EC 2.8.2.-]
ST3GAL1 (104140614): CMP-N-acetylneuraminate-beta-galactosamide- alpha-2,3-sialyltransferase 1 [K00780; EC 2.4.3.2, 2.4.3.4]
ST3GAL2 (104147134): CMP-N-acetylneuraminate-beta-galactosamide- alpha-2,3-sialyltransferase 2 [K03368; EC 2.4.3.2, 2.4.3.4]
